Pentose and glucuronate interconversion in Alteraurantiacibacter aquimixticola

Class: Carbohydrate metabolism. Proteins placed by automatic annotation (unreviewed entries).

Member: glucuronate isomerase (EC 5.3.1.12). Genes: uxaC (E5222_00385, A0A4T3F5S6)
  D-glucuronate = D-fructuronate [RHEA:13049]
  aldehydo-D-galacturonate = keto-D-tagaturonate [RHEA:27702]
Member: mannonate dehydratase (EC 4.2.1.8). Genes: E5222_00380 (A0A4T3F2P4)
  D-mannonate = 2-dehydro-3-deoxy-D-gluconate + H2O [RHEA:20097]
